A KEGG organism pathway
Organism: Mucilaginibacter sabulilitoris (Prokaryotes > Bacteria > Bacteroidota > Mucilaginibacter)
The steps and any description are KEGG's general ones. This genome's genes are matched to them by orthology.

[Interactions and regulation (reference wiring, genes placed by orthology)]
Orthophosphate is linked to SNE25_00215 [phoR]/SNE25_00275 [phoR] (relation type not given).
SNE25_00215 [phoR]/SNE25_00275 [phoR] activates SNE25_28415 [phoB] and SNE25_06280 [phoB1]/SNE25_25025 [phoB1] by phosphorylation.
SNE25_28415 [phoB] induces expression of SNE25_21525 [ALP].
SNE25_06280 [phoB1]/SNE25_25025 [phoB1] induces expression of SNE25_21525 [ALP].
Potassium cation activates SNE25_07445 [kdpD].

[Genes]
SNE25_00215: HAMP domain-containing sensor histidine kinase [K07636; EC 2.7.13.3]
SNE25_00275: ATP-binding protein [K07636; EC 2.7.13.3]
SNE25_28415: response regulator [K07657]
SNE25_06280: response regulator transcription factor [K07658]
SNE25_25025: response regulator transcription factor [K07658]
SNE25_21525: alkaline phosphatase [K01077; EC 3.1.3.1]
SNE25_12995: TolC family protein [K07796]
SNE25_03965: efflux RND transporter periplasmic adaptor subunit [K07798]
SNE25_03970: efflux RND transporter periplasmic adaptor subunit [K07798]
SNE25_13000: HlyD family efflux transporter periplasmic adaptor subunit [K07798]
SNE25_13005: efflux RND transporter periplasmic adaptor subunit [K07798]
SNE25_03980: efflux RND transporter permease subunit [K07787]
SNE25_12990: efflux RND transporter permease subunit [K07787]
SNE25_07445: sensor protein KdpD [K07646; EC 2.7.13.3]
kdpA (SNE25_07425): potassium-transporting ATPase subunit KdpA [K01546]
kdpB (SNE25_07430): potassium-transporting ATPase subunit KdpB [K01547; EC 7.2.2.6]
SNE25_07435: K(+)-transporting ATPase subunit C [K01548]
SNE25_06205: COX15/CtaA family protein [K02259; EC 1.17.99.9]
dnaA (SNE25_00005): chromosomal replication initiator protein DnaA [K02313]
SNE25_01140: M15 family metallopeptidase [K08641; EC 3.4.13.22]
SNE25_04565: lantibiotic dehydratase [K20483; EC 3.13.2.4]
SNE25_09500: thiopeptide-type bacteriocin biosynthesis protein [K20483; EC 3.13.2.4]
SNE25_11815: glutamine synthetase III [K01915; EC 6.3.1.2]
SNE25_24990: glutamine synthetase family protein [K01915; EC 6.3.1.2]
SNE25_25005: glutamine synthetase beta-grasp domain-containing protein [K01915; EC 6.3.1.2]
SNE25_01355: sigma-54 dependent transcriptional regulator [K07713]
SNE25_17245: sigma-54 dependent transcriptional regulator [K07713]
SNE25_19930: sigma-54 dependent transcriptional regulator [K07713]
SNE25_24595: acetyl-CoA C-acyltransferase [K00626; EC 2.3.1.9]
dctA (SNE25_28565): C4-dicarboxylate transporter DctA [K11103]
rpoN (SNE25_14760): RNA polymerase factor sigma-54 [K03092]
SNE25_13645: protein-glutamate O-methyltransferase CheR [K00575; EC 2.1.1.80]
SNE25_13650: chemotaxis protein CheB [K03412; EC 3.1.1.61, 3.5.1.44]
SNE25_23590: c-type cytochrome [K08738]
SNE25_21850: cytochrome ubiquinol oxidase subunit I [K00425; EC 7.1.1.7]
SNE25_21855: cytochrome d ubiquinol oxidase subunit II [K00426; EC 7.1.1.7]
SNE25_00795: TolC family protein [K12340]
SNE25_02645: TolC family protein [K12340]
SNE25_05310: TolC family protein [K12340]
SNE25_11505: TolC family protein [K12340]
SNE25_11995: TolC family protein [K12340]
SNE25_12830: TolC family protein [K12340]
SNE25_17395: TolC family protein [K12340]
SNE25_19835: TolC family protein [K12340]
SNE25_19890: TolC family protein [K12340]
SNE25_21645: TolC family protein [K12340]
SNE25_23540: TolC family protein [K12340]
SNE25_25125: TolC family protein [K12340]
SNE25_27295: TolC family protein [K12340]
SNE25_30070: TolC family protein [K12340]
SNE25_31390: TolC family protein [K12340]
SNE25_07100: polysaccharide biosynthesis/export family protein [K01991]
SNE25_08775: polysaccharide biosynthesis/export family protein [K01991]
SNE25_09135: polysaccharide biosynthesis/export family protein [K01991]
SNE25_14585: polysaccharide biosynthesis/export family protein [K01991]
SNE25_20125: polysaccharide biosynthesis/export family protein [K01991]
SNE25_24190: polysaccharide biosynthesis/export family protein [K01991]
SNE25_01230: low molecular weight protein-tyrosine-phosphatase [K25307; EC 3.1.3.48]
SNE25_07105: polysaccharide biosynthesis tyrosine autokinase [K16692; EC 2.7.10.3]
SNE25_08780: polysaccharide biosynthesis tyrosine autokinase [K16692; EC 2.7.10.3]
SNE25_09140: polysaccharide biosynthesis tyrosine autokinase [K16692; EC 2.7.10.3]
SNE25_14530: polysaccharide biosynthesis tyrosine autokinase [K16692; EC 2.7.10.3]
SNE25_20130: polysaccharide biosynthesis tyrosine autokinase [K16692; EC 2.7.10.3]
SNE25_24185: polysaccharide biosynthesis tyrosine autokinase [K16692; EC 2.7.10.3]
SNE25_24035: pectinesterase family protein [K01051; EC 3.1.1.11]
SNE25_26230: pectinesterase family protein [K01051; EC 3.1.1.11]
SNE25_04820: cellulase family glycosylhydrolase [K01179; EC 3.2.1.4]
SNE25_04905: glycoside hydrolase family 5 protein [K01179; EC 3.2.1.4]
SNE25_04930: cellulase family glycosylhydrolase [K01179; EC 3.2.1.4]
SNE25_22380: glycoside hydrolase family 9 protein [K01179; EC 3.2.1.4]
SNE25_29455: cellulase family glycosylhydrolase [K01179; EC 3.2.1.4]
SNE25_00940: sigma-70 family RNA polymerase sigma factor [K23514]
SNE25_02260: RNA polymerase sigma-70 factor [K23514]
SNE25_02285: RNA polymerase sigma-70 factor [K23514]
SNE25_02530: RNA polymerase sigma-70 factor [K23514]
SNE25_03370: RNA polymerase sigma-70 factor [K23514]
SNE25_04225: RNA polymerase sigma-70 factor [K23514]
SNE25_05670: RNA polymerase sigma-70 factor [K23514]
SNE25_05760: RNA polymerase sigma-70 factor [K23514]
SNE25_06835: RNA polymerase sigma-70 factor [K23514]
SNE25_08250: sigma-70 family RNA polymerase sigma factor [K23514]
SNE25_09490: RNA polymerase sigma-70 factor [K23514]
SNE25_11325: RNA polymerase sigma-70 factor [K23514]
SNE25_12450: RNA polymerase sigma-70 factor [K23514]
SNE25_15400: RNA polymerase sigma-70 factor [K23514]
SNE25_16120: RNA polymerase sigma-70 factor [K23514]
SNE25_16325: sigma-70 family RNA polymerase sigma factor [K23514]
SNE25_17075: RNA polymerase sigma-70 factor [K23514]
SNE25_18115: sigma-70 family RNA polymerase sigma factor [K23514]
SNE25_19035: RNA polymerase sigma-70 factor [K23514]
SNE25_20040: RNA polymerase sigma-70 factor [K23514]
SNE25_22105: sigma-70 family RNA polymerase sigma factor [K23514]
SNE25_22140: RNA polymerase sigma-70 factor [K23514]
SNE25_23475: sigma-70 family RNA polymerase sigma factor [K23514]
SNE25_25630: RNA polymerase sigma-70 factor [K23514]
SNE25_25680: RNA polymerase sigma-70 factor [K23514]
SNE25_25765: sigma-70 family RNA polymerase sigma factor [K23514]
SNE25_26070: sigma-70 family RNA polymerase sigma factor [K23514]
SNE25_26120: sigma-70 family RNA polymerase sigma factor [K23514]
SNE25_26620: RNA polymerase sigma-70 factor [K23514]
SNE25_27035: RNA polymerase sigma-70 factor [K23514]
SNE25_27820: sigma-70 family RNA polymerase sigma factor [K23514]
SNE25_28160: sigma-70 family RNA polymerase sigma factor [K23514]
SNE25_28195: RNA polymerase sigma-70 factor [K23514]
SNE25_28260: RNA polymerase sigma-70 factor [K23514]
SNE25_28300: RNA polymerase sigma-70 factor [K23514]
SNE25_30925: RNA polymerase sigma-70 factor [K23514]

This pathway is Two-component system - Mucilaginibacter sabulilitoris.
KEGG pathway msab02020
Class: Environmental Information Processing > Signal transduction

Two-component signal transduction systems enable bacteria to sense, respond, and adapt to changes in their environment or in their intracellular state. Each two-component system consists of a sensor protein-histidine kinase (HK) and a response regulator (RR). In the prototypical two-component pathway, the sensor HK phosphorylates its own conserved His residue in response to a signal(s) in the environment. Subsequently, the phosphoryl group of HK is transferred onto a specific Asp residue on the RR. The activated RR can then effect changes in cellular physiology, often by regulating gene expression. Two-component pathways thus often enable cells to sense and respond to stimuli by inducing changes in transcription.
